C-type lectin receptor signaling pathway - Emys orbicularis (European pond turtle)
KEGG pathway eob04625
Organism: Emys orbicularis (European pond turtle) (Eukaryotes > Animals > Reptiles > Testudines)
Projected from a reference pathway through KEGG orthologs, so not all of it need apply to this organism.
Only part of this genome's gene assignments is listed here.
Class: Organismal Systems > Immune system

Interactions and regulation (reference wiring, genes placed by orthology):
  Key: -> activation, -| inhibition, => induced expression, =| repressed expression, --- binding, -+- dissociation, ..> indirect effect, -/- lost interaction, ... state change.
  HRAS group (HRAS, KRAS, NRAS, MRAS, RRAS2, RRAS, 135885401 [NRAS]) -> RAF1
  SYK -> PLCG2
  SYK --- PTPN11/135893424 [PTPN11]
  SYK -> MAP3K14 (phosphorylation, indirect effect)
  PLCG2 -> D-myo-Inositol 1,4,5-trisphosphate; Diacylglycerol
  D-myo-Inositol 1,4,5-trisphosphate -> ITPR1/ITPR2
  MAP3K14 -> CHUK (phosphorylation)
  CHUK -> NFKB2 (phosphorylation)
  Calcium cation -> CALM2 group (CALM2, CALM1, CALM3, CALML6, 135881638 [CALM])
  CALM2 group -> PPP3CC group (PPP3CC, PPP3CA, PPP3CB, PPP3R1)
  PPP3CC group -> NFATC1 group (NFATC1, NFATC2, NFATC3, NFATC4) (dephosphorylation)
  NFATC1 group => PTGS2
  BCL10 -> CHUK/IKBKB; MAPK14 group (MAPK14, MAPK12, MAPK13, MAPK11); MAPK10/MAPK8/MAPK9
  MAPK10/MAPK8/MAPK9 -> JUN (phosphorylation)
  MAPK14 group -> JUN (phosphorylation)
  CHUK/IKBKB phosphorylates NFKBIA
  NFKBIA -+- NFKB1
  BCL10 -> 135885510 [CASP8]; CHUK/IKBKB; MAPK14 group; MAPK10/MAPK8/MAPK9
  CHUK/IKBKB phosphorylates NFKBIA
  NFKBIA -+- NFKB1
  NFKB1 => IL6
  ARHGEF12 -> HRAS group; RHOA/135894969 [RHOA]
  RAF1 --- PLK3
  SRC -> RAF1 (phosphorylation)
  NFKB1 => IL6
  NFKB1 => IL6
  BCL10 -> CHUK/IKBKB
  BCL10 -> PIK3CA group (PIK3CA, PIK3CB, PIK3CD, PIK3R1, PIK3R3, PIK3R2, 135889480 [PIK3CA_B_D]) (indirect effect)
  PIK3CA group -> AKT3/AKT1/AKT2 (indirect effect)
  AKT3/AKT1/AKT2 -> MDM2 (phosphorylation)
  CHUK/IKBKB phosphorylates NFKBIA
  NFKBIA -+- NFKB1
  NFKB1 =| IL6
  BCL10 -> CHUK/IKBKB
  NFKB1 => IL6

Genes:
  PIK3CA (135883440): phosphatidylinositol-4,5-bisphosphate 3-kinase catalytic subunit alpha/beta/delta [K00922; EC 2.7.1.153]
  PIK3CB (135883474): phosphatidylinositol-4,5-bisphosphate 3-kinase catalytic subunit alpha/beta/delta [K00922; EC 2.7.1.153]
  135889480: phosphatidylinositol-4,5-bisphosphate 3-kinase catalytic subunit alpha/beta/delta [K00922; EC 2.7.1.153]
  PIK3CD (135893393): phosphatidylinositol-4,5-bisphosphate 3-kinase catalytic subunit alpha/beta/delta [K00922; EC 2.7.1.153]
  CALM2 (135875525): calmodulin [K02183]
  CALM1 (135878578): calmodulin [K02183]
  135881638: calmodulin [K02183]
  CALM3 (135893223): calmodulin [K02183]
  CALML6 (135893593): calmodulin [K02183]
  NFKB1 (135879042): nuclear factor NF-kappa-B p105 subunit [K02580]
  PIK3R1 (135880692): phosphoinositide-3-kinase regulatory subunit alpha/beta/delta [K02649]
  PIK3R3 (135883101): phosphoinositide-3-kinase regulatory subunit alpha/beta/delta [K02649]
  PIK3R2 (135894042): phosphoinositide-3-kinase regulatory subunit alpha/beta/delta [K02649]
  HRAS (135878789): GTPase HRas [K02833]
  PPP3CC (135873471): serine/threonine-protein phosphatase 2B catalytic subunit [K04348; EC 3.1.3.16]
  PPP3CA (135878965): serine/threonine-protein phosphatase 2B catalytic subunit [K04348; EC 3.1.3.16]
  PPP3CB (135880803): serine/threonine-protein phosphatase 2B catalytic subunit [K04348; EC 3.1.3.16]
  RAF1 (135881820): RAF proto-oncogene serine/threonine-protein kinase [K04366; EC 2.7.11.1]
  135885510: caspase 8 [K04398; EC 3.4.22.61]
  MAPK10 (135878888): mitogen-activated protein kinase 8/9/10 (c-Jun N-terminal kinase) [K04440; EC 2.7.11.24]
  MAPK8 (135881756): mitogen-activated protein kinase 8/9/10 (c-Jun N-terminal kinase) [K04440; EC 2.7.11.24]
  MAPK9 (135882642): mitogen-activated protein kinase 8/9/10 (c-Jun N-terminal kinase) [K04440; EC 2.7.11.24]
  MAPK14 (135876983): p38 MAP kinase [K04441; EC 2.7.11.24]
  MAPK12 (135878385): p38 MAP kinase [K04441; EC 2.7.11.24]
  MAPK13 (135878776): p38 MAP kinase [K04441; EC 2.7.11.24]
  MAPK11 (135895196): p38 MAP kinase [K04441; EC 2.7.11.24]
  MAPKAPK2 (135877525): mitogen-activated protein kinase-activated protein kinase 2 [K04443; EC 2.7.11.1]
  NFATC1 (135874219): nuclear factor of activated T-cells, cytoplasmic 1 [K04446]
  JUN (135882485): transcription factor AP-1 [K04448]
  AKT3 (135875825): RAC serine/threonine-protein kinase [K04456; EC 2.7.11.1]
  AKT1 (135878759): RAC serine/threonine-protein kinase [K04456; EC 2.7.11.1]
  AKT2 (135892956): RAC serine/threonine-protein kinase [K04456; EC 2.7.11.1]
  MAP3K14 (135894387): mitogen-activated protein kinase kinase kinase 14 [K04466; EC 2.7.11.25]
  CHUK (135881816): inhibitor of nuclear factor kappa-B kinase subunit alpha [K04467; EC 2.7.11.10]
  NFKB2 (135881013): nuclear factor of kappa light polypeptide gene enhancer in B-cells 2 [K04469]
  RHOA (135881897): Ras homolog gene family, member A [K04513]
  135894969: Ras homolog gene family, member A [K04513]
  NFKBIA (135877263): NF-kappa-B inhibitor alpha [K04734]
  ITPR1 (135881195): inositol 1,4,5-triphosphate receptor type 1 [K04958]
  ITPR2 (135891334): inositol 1,4,5-triphosphate receptor type 2 [K04959]
  IL6 (135873809): interleukin 6 [K05405]
  SRC (135887071): tyrosine-protein kinase Src [K05704; EC 2.7.10.2]
  SYK (135880289): spleen tyrosine kinase [K05855; EC 2.7.10.2]
  PLCG2 (135888702): phosphatidylinositol phospholipase C, gamma-2 [K05859; EC 3.1.4.11]
  PRKCD (135880911): novel protein kinase C delta type [K06068; EC 2.7.11.13]
  PPP3R1 (135875699): serine/threonine-protein phosphatase 2B regulatory subunit [K06268]
  MDM2 (135873084): E3 ubiquitin-protein ligase Mdm2 [K06643; EC 2.3.2.27]
  IKBKB (135874368): inhibitor of nuclear factor kappa-B kinase subunit beta [K07209; EC 2.7.11.10]
  PTPN11 (135890204): tyrosine-protein phosphatase non-receptor type 11 [K07293; EC 3.1.3.48]
  135893424: tyrosine-protein phosphatase non-receptor type 11 [K07293; EC 3.1.3.48]
  BCL10 (135882161): B-cell CLL/lymphoma 10 [K07368]
  ARHGEF12 (135889441): Rho guanine nucleotide exchange factor 12 [K07532]
  KRAS (135873965): GTPase KRas [K07827]
  NRAS (135878218): GTPase NRas [K07828]
  135885401: GTPase NRas [K07828]
  RRAS2 (135877277): Ras-related protein R-Ras2 [K07830]
  RRAS (135895073): Ras-related protein R-Ras2 [K07830]
  MRAS (135885572): Ras-related protein M-Ras [K07831]
  CYLD (135888669): ubiquitin carboxyl-terminal hydrolase CYLD [K08601; EC 3.4.19.12]
  PLK3 (135882517): polo-like kinase 3 [K08862; EC 2.7.11.21]
  STAT1 (135885516): signal transducer and activator of transcription 1 [K11220]
  PTGS2 (135882629): prostaglandin-endoperoxide synthase 2 [K11987; EC 1.14.99.1]
  NFATC2 (135886480): nuclear factor of activated T-cells, cytoplasmic 2 [K17332]
  NFATC3 (135888611): nuclear factor of activated T-cells, cytoplasmic 3 [K17333]
  NFATC4 (135886666): nuclear factor of activated T-cells, cytoplasmic 4 [K17334]
